Organism: Mycolicibacterium neoaurum VKM Ac-1815D. Proteins placed by automatic annotation (unreviewed entries).

Sub-pathway: D-ribose 5-phosphate from beta-D-ribopyranose
Step 2 of 2: ribokinase (EC 2.7.1.15). Genes: rbsK (D174_19105, V5XFW0)
  D-ribose + ATP = D-ribose 5-phosphate + ADP + H(+) [RHEA:13697]

Pathway: D-ribose degradation (carbohydrate metabolism) in Mycolicibacterium neoaurum VKM Ac-1815D.
